L-valine biosynthesis in Cellulomonas uda

Class: Amino-acid biosynthesis. Proteins placed by automatic annotation (unreviewed entries).

Sub-pathway: L-valine from pyruvate
Step 1 of 4: acetolactate synthase (EC 2.2.1.6). Genes: ilvH (CUD01_08800, A0A4Y3K9N7), ilvB (CUD01_08790, A0A4Y3KBQ0)
  2 pyruvate + H(+) = (2S)-2-acetolactate + CO2 [RHEA:25249]
Step 2 of 4: ketol-acid reductoisomerase (NADP(+)) (EC 1.1.1.86); ketol-acid reductoisomerase [NAD(P)(+)] (EC 1.1.1.383). Genes: ilvC (CUD01_08810, A0A4Y3K8Y9)
  (2R)-2,3-dihydroxy-3-methylbutanoate + NADP(+) = (2S)-2-acetolactate + NADPH + H(+) [RHEA:22068]
  (2R,3R)-2,3-dihydroxy-3-methylpentanoate + NADP(+) = (S)-2-ethyl-2-hydroxy-3-oxobutanoate + NADPH + H(+) [RHEA:13493]
Step 3 of 4: dihydroxy-acid dehydratase (EC 4.2.1.9). Genes: ilvD_1 (CUD01_08680, A0A4Y3KAL6)
  (2R)-2,3-dihydroxy-3-methylbutanoate = 3-methyl-2-oxobutanoate + H2O [RHEA:24809]
  (2R,3R)-2,3-dihydroxy-3-methylpentanoate = (S)-3-methyl-2-oxopentanoate + H2O [RHEA:27694]
Step 3 of 4: dihydroxy-acid dehydratase (EC 4.2.1.9). Genes: ilvD_2 (CUD01_08720, A0A4Y3KBQ3)
  (2R,3R)-2,3-dihydroxy-3-methylpentanoate = (S)-3-methyl-2-oxopentanoate + H2O [RHEA:27694]
  (2R)-2,3-dihydroxy-3-methylbutanoate = 3-methyl-2-oxobutanoate + H2O [RHEA:24809]
Step 4 of 4: branched-chain-amino-acid transaminase (EC 2.6.1.42). Genes: ilvE (CUD01_08840, A0A4Y3KC53)
  L-isoleucine + 2-oxoglutarate = (S)-3-methyl-2-oxopentanoate + L-glutamate [RHEA:24801]
  L-leucine + 2-oxoglutarate = 4-methyl-2-oxopentanoate + L-glutamate [RHEA:18321]
  L-valine + 2-oxoglutarate = 3-methyl-2-oxobutanoate + L-glutamate [RHEA:24813]
